Organism: Lentisphaera profundi SAORIC-696, genome GCF_028728065.1 (Other_Bacteria); 7 of 9 orthologous groups of one pathway present.

- NadB, Aspartate oxidase (COG0029; EC 1.4.3.16): PQO03_RS00075 (WP_274150430.1, 549 aa)
  L-aspartate + O2 = iminosuccinate + H2O2
- NadA, Quinolinate synthase (COG0379; EC 2.5.1.72): PQO03_RS21830 (WP_274153325.1, 342 aa)
  iminosuccinate + dihydroxyacetone phosphate = quinolinate + phosphate + 2 H2O + H(+)
- NadC, Nicotinate-nucleotide pyrophosphorylase (COG0157; EC 2.4.2.19): PQO03_RS06845 (WP_274148983.1, 287 aa)
  nicotinate beta-D-ribonucleotide + CO2 + diphosphate = quinolinate + 5-phospho-alpha-D-ribose 1-diphosphate + 2 H(+)
- PncB, Nicotinate phosphoribosyltransferase (COG1488; EC 6.3.4.21): PQO03_RS00180 (WP_274150451.1, 426 aa)
  5-phospho-alpha-D-ribose 1-diphosphate + nicotinate + ATP + H2O = nicotinate beta-D-ribonucleotide + ADP + phosphate + diphosphate
- NadD, Nicotinate mononucleotide adenylyltransferase (COG1057; EC 2.7.7.18): PQO03_RS18495 (WP_274152445.1, 209 aa)
  nicotinate beta-D-ribonucleotide + ATP + H(+) = deamido-NAD(+) + diphosphate
- NadE, NAD+ synthase (COG0171; EC 6.3.1.5): PQO03_RS05255 (WP_274151690.1, 641 aa)
  deamido-NAD(+) + NH4(+) + ATP = AMP + diphosphate + NAD(+) + H(+)
- PncC, Nicotinamide mononucleotide deamidase (COG1546; EC 3.5.1.42): PQO03_RS10530 (WP_274150216.1, 402 aa)
  beta-nicotinamide D-ribonucleotide + H2O = nicotinate beta-D-ribonucleotide + NH4(+)
Not found in this genome: NadR (COG1056), NadR3 (COG3172)

Pathway or system: NAD biosynthesis.
